# Nucleotide excision repair - Qipengyuania gelatinilytica
KEGG pathway qge03420
Organism: Qipengyuania gelatinilytica (Prokaryotes > Bacteria > Alphaproteobacteria > Qipengyuania)
Derived from the reference map by orthology, which does not show that the pathway is active here.
Class: Genetic Information Processing > Replication and repair

Nucleotide excision repair (NER) is a mechanism to recognize and repair bulky DNA damage caused by compounds, environmental carcinogens, and exposure to UV-light. In humans hereditary defects in the NER pathway are linked to at least three diseases: xeroderma pigmentosum (XP), Cockayne syndrome (CS), and trichothiodystrophy (TTD). The repair of damaged DNA involves at least 30 polypeptides within two different sub-pathways of NER known as transcription-coupled repair (TCR-NER) and global genome repair (GGR-NER). TCR refers to the expedited repair of lesions located in the actively transcribed strand of genes by RNA polymerase II (RNAP II). In GGR-NER the first step of damage recognition involves XPC-hHR23B complex together with XPE complex (in prokaryotes, uvrAB complex). The following steps of GGR-NER and TCR-NER are similar.

## Genes
- mfd (K3136_13685): transcription-repair coupling factor [K03723; EC 5.6.2.4]
- uvrA (K3136_02370): excinuclease ABC subunit UvrA [K03701]
- uvrB (K3136_12505): excinuclease ABC subunit UvrB [K03702]
- uvrC (K3136_04300): excinuclease ABC subunit UvrC [K03703]
- K3136_02075: UvrD-helicase domain-containing protein [K03657; EC 5.6.2.4]
- polA (K3136_09820): DNA polymerase I [K02335; EC 2.7.7.7]
- ligA (K3136_00630): NAD-dependent DNA ligase LigA [K01972; EC 6.5.1.2]
